A KEGG organism pathway
Organism: Pediculus humanus corporis (human body louse) (Eukaryotes > Animals > Insects > other Insecta)
Derived from the reference map by orthology, which does not show that the pathway is active here.

[Reactions]
* L-Tyrosine => L-Tyrosyl-tRNA(Tyr). ATP + L-Tyrosine + tRNA(Tyr) <=> AMP + Diphosphate + L-Tyrosyl-tRNA(Tyr) (R02918, EC 6.1.1.1). Catalysed by tyrosyl-tRNA synthetase: Phum_PHUM584030, Phum_PHUM208870.
* L-Alanine => L-Alanyl-tRNA. ATP + L-Alanine + tRNA(Ala) <=> AMP + Diphosphate + L-Alanyl-tRNA (R03038, EC 6.1.1.7). Catalysed by alanyl-tRNA synthetase: Phum_PHUM258280, Phum_PHUM278150.
* L-Arginine => L-Arginyl-tRNA(Arg). ATP + L-Arginine + tRNA(Arg) <=> AMP + Diphosphate + L-Arginyl-tRNA(Arg) (R03646, EC 6.1.1.19). Catalysed by arginyl-tRNA synthetase: Phum_PHUM492280, Phum_PHUM200260.
* L-Asparagine => L-Asparaginyl-tRNA(Asn). ATP + L-Asparagine + tRNA(Asn) <=> AMP + Diphosphate + L-Asparaginyl-tRNA(Asn) (R03648, EC 6.1.1.22). Catalysed by asparaginyl-tRNA synthetase: Phum_PHUM005970, Phum_PHUM114810.
* L-Asparaginyl-tRNA(Asn) => L-Aspartyl-tRNA(Asn). L-Asparaginyl-tRNA(Asn) + L-Glutamate + Orthophosphate + ADP <=> L-Aspartyl-tRNA(Asn) + L-Glutamine + ATP + H2O (R04212, EC 6.3.5.6). Catalysed by aspartyl-tRNA(Asn)/glutamyl-tRNA(Gln) amidotransferase subunit A: Phum_PHUM422010; aspartyl-tRNA(Asn)/glutamyl-tRNA(Gln) amidotransferase subunit B: Phum_PHUM581740; aspartyl-tRNA(Asn)/glutamyl-tRNA(Gln) amidotransferase subunit C: Phum_PHUM344100.
* L-Cysteine => L-Cysteinyl-tRNA(Cys). ATP + L-Cysteine + tRNA(Cys) <=> AMP + Diphosphate + L-Cysteinyl-tRNA(Cys) (R03650, EC 6.1.1.16). Catalysed by cysteinyl-tRNA synthetase: Phum_PHUM544810, Phum_PHUM599870.
* L-Glutamine => Glutaminyl-tRNA. ATP + L-Glutamine + tRNA(Gln) <=> AMP + Diphosphate + Glutaminyl-tRNA (R03652, EC 6.1.1.18). Catalysed by glutaminyl-tRNA synthetase: Phum_PHUM462180.
* Glutaminyl-tRNA => L-Glutamyl-tRNA(Gln). Glutaminyl-tRNA + L-Glutamate + Orthophosphate + ADP <=> L-Glutamyl-tRNA(Gln) + L-Glutamine + ATP + H2O (R03905, EC 6.3.5.7). Catalysed by aspartyl-tRNA(Asn)/glutamyl-tRNA(Gln) amidotransferase subunit A: Phum_PHUM422010; aspartyl-tRNA(Asn)/glutamyl-tRNA(Gln) amidotransferase subunit B: Phum_PHUM581740; aspartyl-tRNA(Asn)/glutamyl-tRNA(Gln) amidotransferase subunit C: Phum_PHUM344100.
* Glycine => Glycyl-tRNA(Gly). ATP + Glycine + tRNA(Gly) <=> AMP + Diphosphate + Glycyl-tRNA(Gly) (R03654, EC 6.1.1.14). Catalysed by glycyl-tRNA synthetase: Phum_PHUM603210.
* L-Histidine => L-Histidyl-tRNA(His). ATP + L-Histidine + tRNA(His) <=> AMP + Diphosphate + L-Histidyl-tRNA(His) (R03655, EC 6.1.1.21). Catalysed by histidyl-tRNA synthetase: Phum_PHUM616900.
* L-Isoleucine => L-Isoleucyl-tRNA(Ile). ATP + L-Isoleucine + tRNA(Ile) <=> AMP + Diphosphate + L-Isoleucyl-tRNA(Ile) (R03656, EC 6.1.1.5). Catalysed by isoleucyl-tRNA synthetase: Phum_PHUM297910, Phum_PHUM515270.
* L-Leucine => L-Leucyl-tRNA. ATP + L-Leucine + tRNA(Leu) <=> AMP + Diphosphate + L-Leucyl-tRNA (R03657, EC 6.1.1.4). Catalysed by leucyl-tRNA synthetase: Phum_PHUM024070, Phum_PHUM103090, Phum_PHUM397580.
* L-Lysine => L-Lysyl-tRNA. ATP + L-Lysine + tRNA(Lys) <=> AMP + Diphosphate + L-Lysyl-tRNA (R03658, EC 6.1.1.6). Catalysed by lysyl-tRNA synthetase, class II: Phum_PHUM249340.
* L-Methionine => L-Methionyl-tRNA. ATP + L-Methionine + tRNA(Met) <=> AMP + Diphosphate + L-Methionyl-tRNA (R03659, EC 6.1.1.10). Catalysed by methionyl-tRNA synthetase: Phum_PHUM433640, Phum_PHUM118730.
* L-Methionyl-tRNA + 10-Formyltetrahydrofolate <=> Tetrahydrofolate + N-Formylmethionyl-tRNA (R03940, EC 2.1.2.9). Catalysed by methionyl-tRNA formyltransferase: Phum_PHUM105880.
* L-Phenylalanine => L-Phenylalanyl-tRNA(Phe). ATP + L-Phenylalanine + tRNA(Phe) <=> AMP + Diphosphate + L-Phenylalanyl-tRNA(Phe) (R03660, EC 6.1.1.20). Catalysed by phenylalanyl-tRNA synthetase alpha chain: Phum_PHUM227920, Phum_PHUM399940; phenylalanyl-tRNA synthetase beta chain: Phum_PHUM473050.
* L-Proline => L-Prolyl-tRNA(Pro). ATP + L-Proline + tRNA(Pro) <=> AMP + Diphosphate + L-Prolyl-tRNA(Pro) (R03661, EC 6.1.1.15). Catalysed by prolyl-tRNA synthetase: Phum_PHUM452790; bifunctional glutamyl/prolyl-tRNA synthetase: Phum_PHUM236660.
* L-Serine => L-Seryl-tRNA(Ser). ATP + L-Serine + tRNA(Ser) <=> AMP + Diphosphate + L-Seryl-tRNA(Ser) (R03662, EC 6.1.1.11). Catalysed by seryl-tRNA synthetase: Phum_PHUM060640, Phum_PHUM173390, Phum_PHUM334250.
* L-Threonine => L-Threonyl-tRNA(Thr). ATP + L-Threonine + tRNA(Thr) <=> AMP + Diphosphate + L-Threonyl-tRNA(Thr) (R03663, EC 6.1.1.3). Catalysed by threonyl-tRNA synthetase: Phum_PHUM593540.
* L-Tryptophan => L-Tryptophanyl-tRNA(Trp). ATP + L-Tryptophan + tRNA(Trp) <=> AMP + Diphosphate + L-Tryptophanyl-tRNA(Trp) (R03664, EC 6.1.1.2). Catalysed by tryptophanyl-tRNA synthetase: Phum_PHUM513420, Phum_PHUM505190.
* L-Valine => L-Valyl-tRNA(Val). ATP + L-Valine + tRNA(Val) <=> AMP + Diphosphate + L-Valyl-tRNA(Val) (R03665, EC 6.1.1.9). Catalysed by valyl-tRNA synthetase: Phum_PHUM580710, Phum_PHUM537490.
* L-Aspartate => L-Aspartyl-tRNA(Asp). tRNA(Asp) + L-Aspartate + ATP <=> L-Aspartyl-tRNA(Asp) + Diphosphate + AMP (R05577, EC 6.1.1.12). Catalysed by aspartyl-tRNA synthetase: Phum_PHUM137290; aspartyl-tRNA synthetase: Phum_PHUM090410.
* L-Glutamate => L-Glutamyl-tRNA(Glu). tRNA(Glu) + L-Glutamate + ATP <=> L-Glutamyl-tRNA(Glu) + Diphosphate + AMP (R05578, EC 6.1.1.17). Catalysed by glutamyl-tRNA synthetase: Phum_PHUM220800; bifunctional glutamyl/prolyl-tRNA synthetase: Phum_PHUM236660.
* L-Serine => L-Seryl-tRNA(Sec). ATP + L-Serine + tRNA(Sec) <=> AMP + Diphosphate + L-Seryl-tRNA(Sec) (R08218, EC 6.1.1.11). Catalysed by seryl-tRNA synthetase: Phum_PHUM060640, Phum_PHUM173390, Phum_PHUM334250.
* L-Seryl-tRNA(Sec) => O-Phosphoseryl-tRNA(Sec). L-Seryl-tRNA(Sec) + ATP <=> O-Phosphoseryl-tRNA(Sec) + ADP (R08223, EC 2.7.1.164). Catalysed by O-phosphoseryl-tRNA(Sec) kinase: Phum_PHUM297960.
* O-Phosphoseryl-tRNA(Sec) => L-Selenocysteinyl-tRNA(Sec). O-Phosphoseryl-tRNA(Sec) + Selenophosphoric acid + H2O <=> L-Selenocysteinyl-tRNA(Sec) + 2 Orthophosphate (R08224, EC 2.9.1.2). Catalysed by O-phospho-L-seryl-tRNASec:L-selenocysteinyl-tRNA synthase: Phum_PHUM227520.

Name of this pathway: Aminoacyl-tRNA biosynthesis - Pediculus humanus corporis (human body louse)
KEGG pathway phu00970
Class: Genetic Information Processing > Translation
